D-ribose degradation in Aphanomyces euteiches

Class: Carbohydrate metabolism. Proteins placed by automatic annotation (unreviewed entries).

Sub-pathway: D-ribose 5-phosphate from beta-D-ribopyranose
Step 2 of 2: ribokinase (EC 2.7.1.15). Genes: Ae201684_014028 (A0A6G0WLL5)
  D-ribose + ATP = D-ribose 5-phosphate + ADP + H(+) [RHEA:13697]
